Ubiquinone and other terpenoid-quinone biosynthesis in Enteroscipio rubneri (metagenomic species pangenome msp_0638)
Subsystem of Gut microbiome atlas model msp_0638, a genome-scale metabolic model of Enteroscipio rubneri (metagenomic species pangenome msp_0638). It holds 13 reactions.
The model file names no subsystems; reactions are grouped by the subsystem or pathway that their identifiers have in BiGG, VMH, KEGG or MetaCyc, so a group may be only a fragment of its pathway.

1. L-Tyrosine:2-oxoglutarate aminotransferase, EC 2.6.1.1, 2.6.1.1, 2.6.1.9, 2.6.1.5, 2.6.1.57, 2.6.1.9
   2-Oxoglutarate + L-Tyrosine <-> L-Glutamate + p-hydroxyphenylpyruvate  (cytosol)

2. Chorismate hydroxymutase, EC 5.4.4.2, 5.4.99.6
   Chorismate <-> Isochorismate  (cytosol)

3. 2-succinyl-5-enolpyruvyl-6-hydroxy-3-cyclohexene-1-carboxylate, EC 2.2.1.9
   2-Oxoglutarate + H+ + Isochorismate -> CO2 + 2-Succinyl-5-enolpyruvyl-6-hydroxy-3-cyclohexene-1-carboxylate  (cytosol)

4. 2-succinyl-6-hydroxy-2,4-cyclohexadiene-1-carboxylate synthase, EC 4.2.99.20
   2-Succinyl-5-enolpyruvyl-6-hydroxy-3-cyclohexene-1-carboxylate -> Pyruvate + SHCHC  (cytosol)

5. O-succinylbenzoate-CoA synthase, EC 4.2.1.-, 4.2.1.113
   SHCHC -> H2O + Succinylbenzoate  (cytosol)

6. O-Succinylbenzoate:CoA ligase (AMP-forming), EC 6.2.1.26
   ATP + CoA + H+ + Succinylbenzoate -> PPi + AMP + Succinylbenzoyl-CoA  (cytosol)

7. rxn05024, EC 4.1.3.36
   H+ + Succinylbenzoyl-CoA -> H2O + 1,4-Dihydroxy-2-naphthoyl-CoA  (cytosol)

8. Octaprenyl-hydroxybenzoate decarboxylase, EC 4.1.1.-
   H+ + 3-Octaprenyl-4-hydroxybenzoate -> CO2 + 2-Octaprenylphenol  (cytosol)

9. rxn03397, EC 2.1.1.-
   S-Adenosyl-L-methionine + 2-Octaprenyl-6-methoxy-1,4-benzoquinone -> S-Adenosyl-homocysteine + H+ + 2-Octaprenyl-3-methyl-6-methoxy-1,4-benzoquinone  (cytosol)

10. rxn04673, EC 2.5.1.-
   1-4-Dihydroxy-2-naphthoate + Phytyl diphosphate -> CO2 + PPi + H+ + Demethylphylloquinone  (cytosol)

11. rxn04674, EC 2.1.1.-
   S-Adenosyl-L-methionine + Demethylphylloquinone -> S-Adenosyl-homocysteine + H+ + Vitamin K1  (cytosol)

12. s-adenosylmethione:2-demethylmenaquinol methyltransferase, EC 2.1.1.-
   S-Adenosyl-L-methionine + H+ + 2dmmq7 -> S-Adenosyl-homocysteine + mql7  (cytosol)

13. rxn11642, EC 4.1.1.-
   CO2 + 2-Polyprenylphenol <-> H+ + 4-Hydroxy-3-polyprenylbenzoate  (cytosol)